Organism: Dyella telluris. Proteins placed by automatic annotation (unreviewed entries).

Member: dTDP-4-dehydrorhamnose reductase (EC 1.1.1.133). Genes: rfbD (H8F01_06285, A0A7G8Q7H7)
  dTDP-beta-L-rhamnose + NADP(+) = dTDP-4-dehydro-beta-L-rhamnose + NADPH + H(+) [RHEA:21796]

Pathway: LPS O-antigen biosynthesis (bacterial outer membrane biogenesis) in Dyella telluris.
